Organism: Maledivibacter halophilus. Proteins placed by automatic annotation (unreviewed entries).

Sub-pathway: L-cysteine from L-serine
Step 1 of 2: serine O-acetyltransferase (EC 2.3.1.30). Genes: SAMN02194393_04733 (A0A1T5MIJ7)
  L-serine + acetyl-CoA = O-acetyl-L-serine + CoA [RHEA:24560]
Step 2 of 2: cysteine synthase (EC 2.5.1.47). Genes: SAMN02194393_02450 (A0A1T5L367)
  O-acetyl-L-serine + hydrogen sulfide = L-cysteine + acetate [RHEA:14829]

Pathway: L-cysteine biosynthesis (amino-acid biosynthesis) in Maledivibacter halophilus.
